# Aminobenzoate degradation - Rouxiella badensis subsp. acadiensis
KEGG pathway rbad00627
Organism: Rouxiella badensis subsp. acadiensis (Prokaryotes > Bacteria > Enterobacteria > Rouxiella)
Genes are placed on KEGG's reference pathway by orthology. The organism may not use every step.
Class: Metabolism > Xenobiotics biodegradation and metabolism

[Reactions]
* Benzoyl phosphate => Benzoate. Benzoyl phosphate + H2O <=> Benzoate + Orthophosphate (R01421, EC 3.6.1.7). Catalysed by acylphosphatase: yccX (H2866_14830).
* 4-Hydroxyphenylglyoxylate => 4-Hydroxybenzaldehyde. 4-Hydroxyphenylglyoxylate <=> 4-Hydroxybenzaldehyde + CO2 (R02672, EC 4.1.1.7). Catalysed by benzoylformate decarboxylase: H2866_18300.
* alpha-Oxo-benzeneacetic acid => Benzaldehyde. alpha-Oxo-benzeneacetic acid <=> Benzaldehyde + CO2 (R01764, EC 4.1.1.7). Catalysed by benzoylformate decarboxylase: H2866_18300.
* Phenol => 4-Hydroxybenzoate. 4-Hydroxybenzoate <=> Phenol + CO2 (R01238, EC 4.1.1.61). Catalysed by vanillate/4-hydroxybenzoate decarboxylase subunit C: H2866_05700.
* Benzonitrile => Benzoate. Benzonitrile + 2 H2O <=> Benzoate + Ammonia (R05591, EC 3.5.5.1). Catalysed by nitrilase: H2866_09800.
* Benzamide => Benzoate. Benzamide + H2O <=> Benzoate + Ammonia (R05590, EC 3.5.1.4). Catalysed by amidase: H2866_17040.
